Organism: Panicum hallii
Source: MapMan bin assignment (PLAZA 5.0)

Class-C-I (8):
Pahal.9G519900, Pahal.9G519500, Pahal.5G465100, Pahal.5G465300, Pahal.9G519800, Pahal.5G465000, Pahal.9G520200, Pahal.5G465400

Class-PX (1):
Pahal.4G276400

Class-P (1):
Pahal.9G533600

Class-ER (2):
Pahal.8G069500 Pahal.7G164400

Class-C-II (2):
Pahal.5G501300, Pahal.5G501400

Class-C-III (1):
Pahal.1G422800

Class-C-VI (1):
Pahal.3G225200

Class-M-I (1):
Pahal.1G403300

Class-M-II (1):
Pahal.1G077400

MapMan bin: Protein homeostasis > protein quality control > smallHsp holdase chaperone activities
Identifier: 19.1.8
Parent bin: Protein homeostasis > protein quality control
Child terms with annotated genes: Protein homeostasis > protein quality control > smallHsp holdase chaperone activities > class-C-I protein (8); Protein homeostasis > protein quality control > smallHsp holdase chaperone activities > class-PX protein (1); Protein homeostasis > protein quality control > smallHsp holdase chaperone activities > class-P protein (1); Protein homeostasis > protein quality control > smallHsp holdase chaperone activities > class-ER protein (2); Protein homeostasis > protein quality control > smallHsp holdase chaperone activities > class-C-II protein (2); Protein homeostasis > protein quality control > smallHsp holdase chaperone activities > class-C-III protein (1); Protein homeostasis > protein quality control > smallHsp holdase chaperone activities > class-C-VI protein (1); Protein homeostasis > protein quality control > smallHsp holdase chaperone activities > class-M-I protein (1); Protein homeostasis > protein quality control > smallHsp holdase chaperone activities > class-M-II protein (1)
